Fatty Acid Degradation in Gramella portivictoriae DSM 23547
Subsystem of EMBL GEMs Gramella portivictoriae DSM 23547, a genome-scale metabolic model of Gramella portivictoriae DSM 23547. It holds 3 reactions and 4 genes.
The model file names no subsystems; reactions are grouped by the subsystem or pathway that their identifiers have in BiGG, VMH, KEGG or MetaCyc, so a group may be only a fragment of its pathway.

- Crotonoyl-CoA + H+ + NADH => Butanoyl-CoA + NAD+ in the cytosol. Acyl-CoA dehydrogenase (butanoyl-CoA) (EC 1.3.99.2), encoded by WP_026915093.1 or WP_026915406.1 or WP_026916008.1.
- H+ + Trans-Hex-2-enoyl-CoA + NADH => Hexanoyl-CoA (n-C6:0CoA) + NAD+ in the cytosol. Acyl-CoA dehydrogenase (hexanoyl-CoA) (EC 1.3.1.44), encoded by WP_026915093.1 or WP_026915406.1.
- ATP + CoA + Tetradecanoate (n-C14:0) => AMP + Diphosphate + Tetradecanoyl-CoA (n-C14:0CoA) in the cytosol. Fatty acid  CoA ligase  tetradecanoate, encoded by WP_026914100.1.

Genes: WP_026915093.1, WP_026915406.1, WP_026916008.1, WP_026914100.1